Isoprenoid biosynthesis in Bisgaardia hudsonensis M327992

Genome GCF_013377195.1 (Gammaproteobacteria); 10 of 18 orthologous groups present.

- GlpA, Glycerol-3-phosphate dehydrogenase (COG0578; EC 1.1.5.3): A6A11_RS07925 (WP_132023662.1, 518 aa)
- GpsA, Glycerol-3-phosphate dehydrogenase (COG0240; EC 1.1.1.94): A6A11_RS09620 (WP_132024563.1, 339 aa)
- LldD, Isopentenyl-diphosphate delta-isomerase (COG1304; EC 5.3.3.2): A6A11_RS06665 (WP_132025039.1, 381 aa)
- Dxr, 1-deoxy-D-xylulose 5-phosphate reductoisomerase (COG0743; EC 1.1.1.267): A6A11_RS03565 (WP_132022043.1, 397 aa)
- IspA, Geranylgeranyl pyrophosphate synthase (COG0142; EC 2.5.1.10): A6A11_RS05205 (WP_132022929.1, 296 aa), A6A11_RS08010 (WP_132024983.1, 323 aa)
- IspD, 2-C-methyl-D-erythritol 4-phosphate cytidylyltransferase (COG1211; EC 2.7.7.60): A6A11_RS01665 (WP_132021350.1, 225 aa)
- IspE, 4-diphosphocytidyl-2-C-methyl-D-erythritol 2-phosphate synthase (COG1947; EC 2.7.1.148): A6A11_RS04670 (WP_132023117.1, 301 aa)
- IspF, 2-C-methyl-D-erythritol 2,4-cyclodiphosphate synthase (COG0245; EC 4.6.1.12): A6A11_RS01655 (WP_132021346.1, 158 aa)
- IspG, 4-hydroxy-3-methylbut-2-enyl diphosphate synthase IspG/GcpE (COG0821; EC 1.17.7.1;EC 1.17.7.3): A6A11_RS03045 (WP_176672783.1, 367 aa)
- IspH, 4-Hydroxy-3-methylbut-2-enyl diphosphate reductase IspH (COG0761; EC 1.17.7.4): A6A11_RS01060 (WP_132023978.1, 313 aa)
Not found in this genome: DAK1 (COG2376), GldA (COG0371), PksG (COG3425), HMG1 (COG1257), ERG12 (COG1577), ERG8 (COG3890), MVD1 (COG3407), Idi (COG1443)
